A KEGG organism pathway
Organism: Physeter macrocephalus (sperm whale) (Eukaryotes > Animals > Mammals > Artiodactyla)
Derived from the reference map by orthology, which does not show that the pathway is active here.

Reaction sequence 1
1) L-Tyrosine => 3-(4-Hydroxyphenyl)pyruvate. L-Tyrosine + 2-Oxoglutarate <=> 3-(4-Hydroxyphenyl)pyruvate + L-Glutamate (R00734, EC 2.6.1.1, 2.6.1.5). Catalysed by tyrosine aminotransferase: TAT (102990158); aspartate aminotransferase, cytoplasmic: GOT1 (102989668); aspartate aminotransferase, mitochondrial: GOT2 (102991113). Alternatively: L-Tyrosine + H2O + Oxygen <=> 3-(4-Hydroxyphenyl)pyruvate + Ammonia + Hydrogen peroxide (R00729, EC 1.4.3.2). Catalysed by L-amino-acid oxidase: IL4I1 (102976825), 102988769.
2) 3-(4-Hydroxyphenyl)pyruvate => Homogentisate. 3-(4-Hydroxyphenyl)pyruvate + Oxygen <=> Homogentisate + CO2 (R02521, EC 1.13.11.27). Catalysed by 4-hydroxyphenylpyruvate dioxygenase: HPD (102973636).
3) Homogentisate => 4-Maleylacetoacetate. Homogentisate + Oxygen <=> 4-Maleylacetoacetate (R02519, EC 1.13.11.5). Catalysed by homogentisate 1,2-dioxygenase: HGD (102980621).
4) 4-Maleylacetoacetate <=> 4-Fumarylacetoacetate (R03181, EC 5.2.1.2). Catalysed by maleylacetoacetate isomerase: GSTZ1 (102981374).
5) 4-Fumarylacetoacetate => Acetoacetate + Fumarate. Acetoacetate + Fumarate <=> 4-Fumarylacetoacetate + H2O (R01364, EC 3.7.1.2). Catalysed by fumarylacetoacetase: FAH (102982765).

Reaction sequence 2
1) L-Tyrosine => 3,4-Dihydroxy-L-phenylalanine. L-Tyrosine + Oxygen <=> 3,4-Dihydroxy-L-phenylalanine + H2O (R00731, EC 1.14.18.1). Catalysed by tyrosinase: TYR (102989004). Alternatively: Tetrahydrobiopterin + L-Tyrosine + Oxygen <=> 3,4-Dihydroxy-L-phenylalanine + Dihydrobiopterin + H2O (R01815, EC 1.14.16.2). Catalysed by tyrosine 3-monooxygenase: TH (102996827).
2) 3,4-Dihydroxy-L-phenylalanine => Dopamine. 3,4-Dihydroxy-L-phenylalanine <=> Dopamine + CO2 (R02080, EC 4.1.1.28). Catalysed by aromatic-L-amino-acid/L-tryptophan decarboxylase: DDC (102988654).
3) Dopamine => L-Noradrenaline. Dopamine + 2 Ascorbate + Oxygen <=> L-Noradrenaline + 2 Monodehydroascorbate + H2O (R02535, EC 1.14.17.1). Catalysed by dopamine beta-monooxygenase: DBH (102990638).
4) L-Noradrenaline => L-Adrenaline. S-Adenosyl-L-methionine + L-Noradrenaline <=> S-Adenosyl-L-homocysteine + L-Adrenaline (R02533, EC 2.1.1.28). Catalysed by phenylethanolamine N-methyltransferase: PNMT (102991209).

Reaction sequence 3
1) L-Tyrosine => 3-Iodo-L-tyrosine. Hydroiodic acid + 3-Iodo-L-tyrosine <=> Iodine + L-Tyrosine (R03539, EC 1.11.1.8). Catalysed by thyroid peroxidase: TPO (102992243).
2) 3-Iodo-L-tyrosine => 3,5-Diiodo-L-tyrosine. Hydroiodic acid + 3,5-Diiodo-L-tyrosine <=> 3-Iodo-L-tyrosine + Iodine (R03973, EC 1.11.1.8). Catalysed by thyroid peroxidase: TPO.
3) 3,5-Diiodo-L-tyrosine => Triiodothyronine. 3-Iodo-L-tyrosine + 3,5-Diiodo-L-tyrosine + Hydrogen peroxide <=> Triiodothyronine + Dehydroalanine + 2 H2O (R03953, EC 1.11.1.8). Catalysed by thyroid peroxidase: TPO.
4) From the product of step 2: 3,5-Diiodo-L-tyrosine => Thyroxine. 2 3,5-Diiodo-L-tyrosine + Hydrogen peroxide <=> Thyroxine + Dehydroalanine + 2 H2O (R03208, EC 1.11.1.8). Catalysed by thyroid peroxidase: TPO.

Further reactions
- 3,4-Dihydroxyphenylacetaldehyde => 3,4-Dihydroxyphenylacetate. 3,4-Dihydroxyphenylacetaldehyde + NAD+ + H2O <=> 3,4-Dihydroxyphenylacetate + NADH + H+ (R03300, EC 1.2.1.5). Catalysed by aldehyde dehydrogenase (NAD(P)+): ALDH3A1 (102989528), ALDH3B1 (102995351).
- 3,4-Dihydroxyphenylacetate => Homovanillate. S-Adenosyl-L-methionine + 3,4-Dihydroxyphenylacetate <=> S-Adenosyl-L-homocysteine + Homovanillate (R03304, EC 2.1.1.6). Catalysed by catechol O-methyltransferase: COMT (102992985), TOMT (102996377).
- 3,4-Dihydroxyphenylacetaldehyde => 3,4-Dihydroxyphenylacetate. 3,4-Dihydroxyphenylacetaldehyde + NADP+ + H2O <=> 3,4-Dihydroxyphenylacetate + NADPH + H+ (R03302, EC 1.2.1.5). Catalysed by aldehyde dehydrogenase (NAD(P)+): ALDH3A1, ALDH3B1.
- L-Dopachrome <=> 5,6-Dihydroxyindole-2-carboxylate (R03673, EC 5.3.3.12). Catalysed by dopachrome tautomerase: DCT (102981621).
- 5,6-Dihydroxyindole-2-carboxylate => 5,6-Indolequinone-2-carboxylic acid. 2 5,6-Dihydroxyindole-2-carboxylate + Oxygen <=> 2 5,6-Indolequinone-2-carboxylic acid + 2 H2O (R08965, EC 1.14.18.-). Catalysed by tyrosinase-related protein 1: TYRP1 (102987022).
- 5,6-Dihydroxyindole => Indole-5,6-quinone. 2 5,6-Dihydroxyindole + Oxygen <=> 2 Indole-5,6-quinone + 2 H2O (R04884, EC 1.14.18.1). Catalysed by tyrosinase: TYR.
- L-Tyrosine => Tyramine. L-Tyrosine <=> Tyramine + CO2 (R00736, EC 4.1.1.28). Catalysed by aromatic-L-amino-acid/L-tryptophan decarboxylase: DDC.
- Tyramine => 4-Hydroxyphenylacetaldehyde. Tyramine + H2O + Oxygen <=> 4-Hydroxyphenylacetaldehyde + Ammonia + Hydrogen peroxide (R02382, EC 1.4.3.21, 1.4.3.4). Catalysed by monoamine oxidase: MAOB (102992255), MAOA (102992526); primary-amine oxidase: 102978430, 102990412, AOC2 (102991157).
- 4-Hydroxyphenylacetaldehyde <=> 4-Hydroxyphenylacetate. 4-Hydroxyphenylacetaldehyde + NAD+ + H2O <=> 4-Hydroxyphenylacetate + NADH + H+ (R02695, EC 1.2.1.5). Catalysed by aldehyde dehydrogenase (NAD(P)+): ALDH3A1, ALDH3B1.
- 3-Fumarylpyruvate => Pyruvate + Fumarate. 3-Fumarylpyruvate + H2O <=> Fumarate + Pyruvate (R01085, EC 3.7.1.5). Catalysed by acylpyruvate hydrolase: FAHD1 (102990214).
- Gentisate aldehyde => 2,5-Dihydroxybenzoate. 2,5-Dihydroxybenzoate + Hydrogen peroxide <=> Gentisate aldehyde + Oxygen + H2O (R02657, EC 1.2.3.1). Catalysed by aldehyde oxidase: 102987494, 102992680.
- 4-Hydroxyphenylacetaldehyde <=> 4-Hydroxyphenylacetate. 4-Hydroxyphenylacetaldehyde + NADP+ + H2O <=> 4-Hydroxyphenylacetate + NADPH + H+ (R02697, EC 1.2.1.5). Catalysed by aldehyde dehydrogenase (NAD(P)+): ALDH3A1, ALDH3B1.
- L-Tyrosine => Dopaquinone. 3,4-Dihydroxy-L-phenylalanine + L-Tyrosine + Oxygen <=> Dopaquinone + 3,4-Dihydroxy-L-phenylalanine + H2O (R02078, EC 1.14.18.1). Catalysed by tyrosinase: TYR.
- 3-(4-Hydroxyphenyl)pyruvate <=> 2-Hydroxy-3-(4-hydroxyphenyl)propenoate (R03342, EC 5.3.2.1). Catalysed by phenylpyruvate tautomerase: MIF (112064089).
- Dopamine => 3,4-Dihydroxyphenylacetaldehyde. Dopamine + H2O + Oxygen <=> 3,4-Dihydroxyphenylacetaldehyde + Ammonia + Hydrogen peroxide (R04300, EC 1.4.3.21, 1.4.3.4). Catalysed by monoamine oxidase: MAOB, MAOA; primary-amine oxidase: 102978430, 102990412, AOC2.
- Dopamine => 3-Methoxytyramine. S-Adenosyl-L-methionine + Dopamine <=> S-Adenosyl-L-homocysteine + 3-Methoxytyramine (R04301, EC 2.1.1.6). Catalysed by catechol O-methyltransferase: COMT, TOMT.
- 3-Methoxytyramine => 3-Methoxy-4-hydroxyphenylacetaldehyde. 3-Methoxytyramine + H2O + Oxygen <=> 3-Methoxy-4-hydroxyphenylacetaldehyde + Hydrogen peroxide + Ammonia (R04890, EC 1.4.3.4). Catalysed by monoamine oxidase: MAOB, MAOA.
- 3-Methoxy-4-hydroxyphenylacetaldehyde => Homovanillate. 3-Methoxy-4-hydroxyphenylacetaldehyde + NAD+ + H2O <=> Homovanillate + NADH + H+ (R04888, EC 1.2.1.5). Catalysed by aldehyde dehydrogenase (NAD(P)+): ALDH3A1, ALDH3B1.
- 3-Methoxy-4-hydroxyphenylacetaldehyde => Homovanillate. 3-Methoxy-4-hydroxyphenylacetaldehyde + NADP+ + H2O <=> Homovanillate + NADPH + H+ (R04889, EC 1.2.1.5). Catalysed by aldehyde dehydrogenase (NAD(P)+): ALDH3A1, ALDH3B1.
- L-Noradrenaline => 3,4-Dihydroxymandelaldehyde. L-Noradrenaline + H2O + Oxygen <=> 3,4-Dihydroxymandelaldehyde + Ammonia + Hydrogen peroxide (R02532, EC 1.4.3.4). Catalysed by monoamine oxidase: MAOB, MAOA.
- 3,4-Dihydroxymandelaldehyde <=> 3,4-Dihydroxymandelate. 3,4-Dihydroxymandelaldehyde + NAD+ + H2O <=> 3,4-Dihydroxymandelate + NADH + H+ (R04882, EC 1.2.1.5). Catalysed by aldehyde dehydrogenase (NAD(P)+): ALDH3A1, ALDH3B1.
- 3,4-Dihydroxymandelate <=> 3-Methoxy-4-hydroxymandelate. S-Adenosyl-L-methionine + 3,4-Dihydroxymandelate <=> S-Adenosyl-L-homocysteine + 3-Methoxy-4-hydroxymandelate (R04887, EC 2.1.1.6). Catalysed by catechol O-methyltransferase: COMT, TOMT.
- 3,4-Dihydroxymandelaldehyde <=> 3,4-Dihydroxymandelate. 3,4-Dihydroxymandelaldehyde + NADP+ + H2O <=> 3,4-Dihydroxymandelate + NADPH + H+ (R04883, EC 1.2.1.5). Catalysed by aldehyde dehydrogenase (NAD(P)+): ALDH3A1, ALDH3B1.
- L-Noradrenaline => L-Normetanephrine. S-Adenosyl-L-methionine + L-Noradrenaline <=> S-Adenosyl-L-homocysteine + L-Normetanephrine (R02534, EC 2.1.1.6). Catalysed by catechol O-methyltransferase: COMT, TOMT.
- L-Normetanephrine => 3-Methoxy-4-hydroxyphenylglycolaldehyde. L-Normetanephrine + H2O + Oxygen <=> 3-Methoxy-4-hydroxyphenylglycolaldehyde + Ammonia + Hydrogen peroxide (R04893, EC 1.4.3.4). Catalysed by monoamine oxidase: MAOB, MAOA.
- 3-Methoxy-4-hydroxyphenylglycolaldehyde => 3-Methoxy-4-hydroxymandelate. 3-Methoxy-4-hydroxyphenylglycolaldehyde + NAD+ + H2O <=> 3-Methoxy-4-hydroxymandelate + NADH + H+ (R04891, EC 1.2.1.5). Catalysed by aldehyde dehydrogenase (NAD(P)+): ALDH3A1, ALDH3B1.
- 3-Methoxy-4-hydroxyphenylglycolaldehyde => 3-Methoxy-4-hydroxymandelate. 3-Methoxy-4-hydroxyphenylglycolaldehyde + NADP+ + H2O <=> 3-Methoxy-4-hydroxymandelate + NADPH + H+ (R04892, EC 1.2.1.5). Catalysed by aldehyde dehydrogenase (NAD(P)+): ALDH3A1, ALDH3B1.
- L-Adrenaline => 3,4-Dihydroxymandelaldehyde. L-Adrenaline + H2O + Oxygen <=> 3,4-Dihydroxymandelaldehyde + Methylamine + Hydrogen peroxide (R02919, EC 1.4.3.4). Catalysed by monoamine oxidase: MAOB, MAOA.
- L-Adrenaline => L-Metanephrine. S-Adenosyl-L-methionine + L-Adrenaline <=> S-Adenosyl-L-homocysteine + L-Metanephrine (R02920, EC 2.1.1.6). Catalysed by catechol O-methyltransferase: COMT, TOMT.
- L-Metanephrine => 3-Methoxy-4-hydroxyphenylglycolaldehyde. L-Metanephrine + H2O + Oxygen <=> 3-Methoxy-4-hydroxyphenylglycolaldehyde + Hydrogen peroxide + Methylamine (R04894, EC 1.4.3.4). Catalysed by monoamine oxidase: MAOB, MAOA.
- 3,4-Dihydroxyphenylethyleneglycol <=> 3,4-Dihydroxymandelaldehyde. 3,4-Dihydroxyphenylethyleneglycol + NAD+ <=> 3,4-Dihydroxymandelaldehyde + NADH + H+ (R04880, EC 1.1.1.1). Catalysed by S-(hydroxymethyl)glutathione dehydrogenase / alcohol dehydrogenase: ADH5 (102977780); alcohol dehydrogenase 1/7: ADH7 (102986777), 102987348; alcohol dehydrogenase 4: 102992927.
- 3,4-Dihydroxyphenylethyleneglycol => 3-Methoxy-4-hydroxyphenylethyleneglycol. S-Adenosyl-L-methionine + 3,4-Dihydroxyphenylethyleneglycol <=> S-Adenosyl-L-homocysteine + 3-Methoxy-4-hydroxyphenylethyleneglycol (R04881, EC 2.1.1.6). Catalysed by catechol O-methyltransferase: COMT, TOMT.

Compounds on the reference map, across all species
Pyruvate; Succinate; L-Tyrosine; Fumarate; Phenol; Acetoacetate; Succinate semialdehyde; 3,4-Dihydroxy-L-phenylalanine; Tyramine; Hydroquinone; Homogentisate; L-Noradrenaline; 2,5-Dihydroxybenzoate; 4-Hydroxyphenylacetate; L-Adrenaline; 4-Coumarate; Dopaquinone; 4-Maleylacetoacetate; 3,5-Diiodo-L-tyrosine; 4-Fumarylacetoacetate; 3,4-Dihydroxyphenylacetate; 3-(4-Hydroxyphenyl)pyruvate; Maleic acid; L-Dopachrome; Thyroxine; Rosmarinate; Maleylpyruvate; N-Methyltyramine; Triiodothyronine; 3-Fumarylpyruvate; 3-Iodo-L-tyrosine; 2-Oxohept-3-enedioate; 4-Chlorophenylacetate; Dopamine; 4-Hydroxyphenylacetaldehyde; (R)-3-(4-Hydroxyphenyl)lactate; 3,4-Dihydroxyphenylacetaldehyde; 3-(3,4-Dihydroxyphenyl)pyruvate; 5-Carboxy-2-oxohept-3-enedioate; 5,6-Dihydroxyindole-2-carboxylate; 5-Carboxymethyl-2-hydroxymuconate; 3-Amino-3-(4-hydroxyphenyl)propanoate; 2-Hydroxy-5-carboxymethylmuconate semialdehyde; 4-(L-Alanin-3-yl)-2-hydroxy-cis,cis-muconate 6-semialdehyde; 5-(L-Alanin-3-yl)-2-hydroxy-cis,cis-muconate 6-semialdehyde; 4-Hydroxyphenylacetyl-CoA; 2-Hydroxy-3-(4-hydroxyphenyl)propenoate; 3,4-Dihydroxyphenylethyleneglycol; 3,4-Dihydroxymandelaldehyde; 5,6-Dihydroxyindole; Indole-5,6-quinone; 3,4-Dihydroxymandelate; 3-Methoxy-4-hydroxyphenylacetaldehyde; Homovanillate; 3-Methoxy-4-hydroxyphenylglycolaldehyde; 3-Methoxy-4-hydroxymandelate; Gentisate aldehyde; 3-Methoxytyramine; L-Metanephrine; L-Normetanephrine; 3-Hydroxyphenylacetate; 3-Methoxy-4-hydroxyphenylethyleneglycol; 4-Hydroxyphenylacetylglutamic acid; p-Hydroxyphenylacetylglycine; 2-Hydroxyhepta-2,4-dienedioate; 2-Carboxy-2,3-dihydro-5,6-dihydroxyindole; 4-Hydroxyphenylethanol; Salidroside; Stizolobate; Stizolobinate; Hordenine; 2,4-Dihydroxyhept-2-enedioate; 3,4-Dihydroxyphenylpropanoate; Cysteinyldopa; Phaeomelanin; Eumelanin; 5,6-Indolequinone-2-carboxylic acid; (R)-3-(3,4-Dihydroxyphenyl)lactate; Atromentin

Name of this pathway: Tyrosine metabolism - Physeter macrocephalus (sperm whale)
KEGG pathway pcad00350
Class: Metabolism > Amino acid metabolism

Modules complete in this genome
- Thyroid hormone biosynthesis, tyrosine => triiodothyronine/thyroxine (M00043)
- Catecholamine biosynthesis, tyrosine => dopamine => noradrenaline => adrenaline (M00042)
- Tyrosine degradation, tyrosine => homogentisate (M00044)

Related pathways
- Citrate cycle (TCA cycle); Phenylalanine metabolism; Phenylalanine, tyrosine and tryptophan biosynthesis; Pyruvate metabolism; Butanoate metabolism
